Protein biosynthesis > ribosome biogenesis > rRNA biosynthesis > post-transcriptional rRNA modification > methylation
Chenopodium quinoa, MapMan bin assignment (PLAZA 5.0)

Identifier: 17.1.1.2.1
Parent bin: Protein biosynthesis > ribosome biogenesis > rRNA biosynthesis > post-transcriptional rRNA modification
Child terms with annotated genes: Protein biosynthesis > ribosome biogenesis > rRNA biosynthesis > post-transcriptional rRNA modification > methylation > rRNA adenosine dimethylase (DIM1A) (4); Protein biosynthesis > ribosome biogenesis > rRNA biosynthesis > post-transcriptional rRNA modification > methylation > rRNA adenosine dimethylase (DIM1B) (2); Protein biosynthesis > ribosome biogenesis > rRNA biosynthesis > post-transcriptional rRNA modification > methylation > rRNA adenosine dimethylase (PFC) (1); Protein biosynthesis > ribosome biogenesis > rRNA biosynthesis > post-transcriptional rRNA modification > methylation > rRNA guanosine methyltransferase (RID2/Bud23/WBSCR22) (2); Protein biosynthesis > ribosome biogenesis > rRNA biosynthesis > post-transcriptional rRNA modification > methylation > C/D small nucleolar ribonucleoprotein (snoRNP) rRNA methylation complex (11)

Protein biosynthesis > ribosome biogenesis > rRNA biosynthesis > post-transcriptional rRNA modification > methylation > rRNA adenosine dimethylase (DIM1A) (4):
- AUR62024655
- LOC110734302 (ribosomal RNA small subunit methyltransferase-like)
- AUR62011815
- LOC110733052 (ribosomal RNA small subunit methyltransferase-like)

Protein biosynthesis > ribosome biogenesis > rRNA biosynthesis > post-transcriptional rRNA modification > methylation > rRNA adenosine dimethylase (DIM1B) (2):
- LOC110682557 (ribosomal RNA small subunit methyltransferase, mitochondrial-like)
- LOC110685862 (ribosomal RNA small subunit methyltransferase, mitochondrial-like)

Protein biosynthesis > ribosome biogenesis > rRNA biosynthesis > post-transcriptional rRNA modification > methylation > rRNA adenosine dimethylase (PFC) (1):
- LOC110685360 (ribosomal RNA small subunit methyltransferase, chloroplastic-like)

Protein biosynthesis > ribosome biogenesis > rRNA biosynthesis > post-transcriptional rRNA modification > methylation > rRNA guanosine methyltransferase (RID2/Bud23/WBSCR22) (2):
- LOC110692288 (probable 18S rRNA (guanine-N(7))-methyltransferase)
- AUR62021333

Protein biosynthesis > ribosome biogenesis > rRNA biosynthesis > post-transcriptional rRNA modification > methylation > C/D small nucleolar ribonucleoprotein (snoRNP) rRNA methylation complex (11):
AUR62000941, AUR62005026, AUR62011121, AUR62012809, AUR62029640, AUR62034103, LOC110693844, LOC110724600, LOC110725655, LOC110729614, LOC110731242
